Organism: Deinococcus maricopensis DSM 21211. Proteins placed by automatic annotation (unreviewed entries).

Member: glucose-6-phosphate isomerase (EC 5.3.1.9). Genes: pgi (Deima_2445, E8UAJ1)
  alpha-D-glucose 6-phosphate = beta-D-fructose 6-phosphate [RHEA:11816]
Member: triose-phosphate isomerase (EC 5.3.1.1). Genes: tpiA (Deima_1818, E8U8S7)
  D-glyceraldehyde 3-phosphate = dihydroxyacetone phosphate [RHEA:18585]
Member: phosphoenolpyruvate carboxykinase (ATP) (EC 4.1.1.49). Genes: pckA (Deima_1798, E8U8Q7)
  oxaloacetate + ATP = phosphoenolpyruvate + ADP + CO2 [RHEA:18617]

Pathway: gluconeogenesis (carbohydrate biosynthesis) in Deinococcus maricopensis DSM 21211.
